# cystathioninuria pathway

Organism: Rattus rattus
Source: Rat Genome Database Pathway Ontology annotations
Evidence codes: ISO sequence orthology

An autosomal recessive condition resulting from alterations in the transsulfuration pathway of homocysteine metabolism.

Genes annotated directly (2):
- Cth (cystathionine gamma-lyase): ISO from SMPDB
- Cbs (cystathionine beta-synthase): ISO from SMPDB

Identifier: PW:0002561
Synonyms: cystathionase deficiency pathway; cystathione gamma-lyase deficiency syndrome pathway; gamma-cystathionase deficiency pathway
Parent terms: is a hyperhomocysteinemia pathway
